Organism: Candidatus Afipia apatlaquensis. Proteins placed by automatic annotation (unreviewed entries).

Other members. Genes: acpP (G4V63_02450, A0A7C9VJQ8)

Pathway: KDO(2)-lipid A biosynthesis (glycolipid biosynthesis) in Candidatus Afipia apatlaquensis.
